MapMan bin: Protein modification > glycosylation > N-linked glycosylation > complex N-glycan maturation > beta-1,3-galactosyltransferase
Species: Tarenaya hassleriana
Database: MapMan bin assignment (PLAZA 5.0)
Identifier: 18.1.1.6.9
Parent bin: Protein modification > glycosylation > N-linked glycosylation > complex N-glycan maturation

Genes assigned to this bin (1):
- THA.LOC104822053
